# Starch and sucrose metabolism - Clarias gariepinus (North African catfish)
KEGG pathway cgar00500
Organism: Clarias gariepinus (North African catfish) (Eukaryotes > Animals > Fishes > Siluriformes)
Genes are placed on KEGG's reference pathway by orthology. The organism may not use every step.
Class: Metabolism > Carbohydrate metabolism

Glycogen biosynthesis, glucose-1P => glycogen/starch (module M00854, complete in this genome):
(1) D-Glucose 1-phosphate => UDP-glucose. UTP + D-Glucose 1-phosphate <=> Diphosphate + UDP-glucose (R00289, EC 2.7.7.9). Catalysed by UTP--glucose-1-phosphate uridylyltransferase: ugp2a (128506208), ugp2b (128536302).
(2) UDP-glucose => Amylose. UDP-glucose + Amylose <=> UDP + Amylose (R00292, EC 2.4.1.11). Catalysed by glycogen synthase: gys2 (128533971), gys1 (128544841); glycogenin: gyg2 (128506643), gyg1b (128520675), gyg1a (128532899).
(3) From the substrate of step 1: D-Glucose 1-phosphate => ADP-glucose. Reaction R00948. No gene is listed for this step.
(4) ADP-glucose => Amylose. Reaction R02421. No gene is listed for this step.
(5) Amylose <=> Starch (R02110, EC 2.4.1.18). Catalysed by 1,4-alpha-glucan branching enzyme: gbe1b (128533187).

Glycogen degradation, glycogen => glucose-6P (module M00855, complete in this genome):
(1) Starch => D-Glucose 1-phosphate. Starch + Orthophosphate <=> Amylose + D-Glucose 1-phosphate (R02111, EC 2.4.1.1). Catalysed by glycogen phosphorylase: pygma (128508017), pygmb (128522747), pygl (128529456), pygb (128535803); glycogen debranching enzyme: 128519721, agla (128533118).
(2) D-Glucose 1-phosphate <=> D-Glucose 6-phosphate (R08639, EC 5.4.2.2). Catalysed by phosphoglucomutase: pgm1 (128526134), 128541526.

Further reactions:
- D-Glucose => D-Glucose 6-phosphate. ATP + D-Glucose <=> ADP + D-Glucose 6-phosphate (R00299, EC 2.7.1.1, 2.7.1.2). Catalysed by hexokinase: hk2 (128509047), hk1 (128529511), hkdc1 (128529512); glucokinase: gck (128530101).
- D-Glucose 6-phosphate => D-Glucose. D-Glucose 6-phosphate + H2O <=> D-Glucose + Orthophosphate (R00303, EC 3.1.3.9). Catalysed by glucose-6-phosphatase: 128541284, g6pc1a.1 (128541306), g6pc3 (128541661).
- alpha,alpha-Trehalose => D-Glucose. alpha,alpha-Trehalose + H2O <=> 2 D-Glucose (R00010, EC 3.2.1.28). Catalysed by alpha,alpha-trehalase: treh (128527981).
- D-Glucose 6-phosphate <=> D-Fructose 6-phosphate (R00771, EC 5.3.1.9). Catalysed by glucose-6-phosphate isomerase: gpia (128510533), gpib (128527832).
- D-Glucose 1-phosphate => alpha-D-Glucose 1,6-bisphosphate. 3-Phospho-D-glyceroyl phosphate + D-Glucose 1-phosphate <=> 3-Phospho-D-glycerate + alpha-D-Glucose 1,6-bisphosphate (R01660, EC 2.7.1.106). Catalysed by glucose-1,6-bisphosphate synthase: pgm2l1 (128533012).
- Cellobiose => D-Glucose. Cellobiose + H2O <=> 2 D-Glucose (R00306, EC 3.2.1.21). Catalysed by beta-glucosidase: gba3 (128527051).
- Cellodextrin => Cellobiose + D-Glucose. Cellodextrin + (n-2) H2O <=> (n-2) D-Glucose + Cellobiose (R02887, EC 3.2.1.21). Catalysed by beta-glucosidase: gba3.
- Starch => D-Glucose. Starch + H2O <=> D-Glucose + Starch (R01790, EC 3.2.1.3). Catalysed by maltase-glucoamylase: si (128527673).
- Starch <=> Dextrin + Maltose (R02112, EC 3.2.1.1). Catalysed by alpha-amylase: amy2a (128513295).
- Maltose => D-Glucose. Maltose + H2O <=> 2 D-Glucose (R00028, EC 3.2.1.20). Catalysed by maltase-glucoamylase: si; lysosomal alpha-glucosidase: gaa2 (128506686), gaa (128544349); neutral alpha-glucosidase C: ganc (128535492).
- Dextrin => D-Glucose. Dextrin + H2O <=> D-Glucose + Dextrin (R01791, EC 3.2.1.3). Catalysed by maltase-glucoamylase: si.
- Maltodextrin => Maltose. Maltodextrin + H2O <=> Maltose (R11262, EC 3.2.1.1). Catalysed by alpha-amylase: amy2a.
- UDP-glucose => D-Glucose 1-phosphate. UDP-glucose + H2O <=> UMP + D-Glucose 1-phosphate (R00287, EC 3.6.1.9). Catalysed by ectonucleotide pyrophosphatase/phosphodiesterase family member 1/3: 128510938, enpp1 (128544564).
- Sucrose => D-Glucose + D-Fructose. Sucrose + H2O <=> D-Fructose + D-Glucose (R00801, EC 3.2.1.20). Catalysed by maltase-glucoamylase: si; lysosomal alpha-glucosidase: gaa2, gaa; neutral alpha-glucosidase C: ganc.
- D-Fructose => D-Fructose 6-phosphate. ATP + D-Fructose <=> ADP + D-Fructose 6-phosphate (R00760, EC 2.7.1.1). Catalysed by hexokinase: hk2, hk1, hkdc1.
- beta-D-Glucoside => D-Glucose. beta-D-Glucoside + H2O <=> D-Glucose + ROH (R03527, EC 3.2.1.21). Catalysed by beta-glucosidase: gba3.

Other genes on the map:
- pgm2 (128508190): phosphoglucomutase / phosphopentomutase [K15779; EC 5.4.2.2, 5.4.2.7]

Modules complete in this genome:
- Glycogen degradation, glycogen => glucose-6P (M00855)
- Glycogen biosynthesis, glucose-1P => glycogen/starch (M00854)
